Target: CPN2
Organism: Homo sapiens
Evidence: text mining, prediction, high-throughput screens or automatic expansion of pathway diagrams; not curated as such by hand
Identifier: P22792
Protein name: Carboxypeptidase N subunit 2

Text-mined or predicted regulation:
1. RUNX1 (Runt-related transcription factor 1) regulates transcription of CPN2 [PAZAR, DoRothEA confidence D; PMID 20019798]
2. Transcription factors without a cited paper, each regulates transcription of CPN2: CCNT2, CEBPB, E2F6, EP300, GATA1, HDAC2, HEY1, JUNB, JUND, MAFK, MAX, MYC, NFYB, RAD21, REST, SMARCB1, SP1, SPI1, TAF1, TAF7, TBP, USF1, YY1 [ENCODE-distal]; CEBPA, EGR1, ESR1, ETS1, FOXA1, FOXP1, MITF, PRDM14, SOX2, STAT1, TFAP2C, ZNF263 [PAZAR, DoRothEA confidence D]; CTCF, GATA2, TAL1 [ENCODE-distal, PAZAR, DoRothEA confidence D]; HNF4A [ARACNe-GTEx, PAZAR, DoRothEA confidence D]